One subsystem of AGORA2 Clostridium viride DSM 6836, a genome-scale metabolic model of Clostridium viride DSM 6836, version 2.01: 7 reactions and 5 genes.

reaction | equation | compartment | EC | gene rule | PMID
Lysine biosynthesis AAA pathway 2/AcetylCoA to Lysine | N2-Acetyl-L-aminoadipyl-delta-phosphate + NADPH → N2-Acetyl-L-aminoadipate semialdehyde + NADP+ + phosphate | cytosol | - | g.240353.CDS.36 | -
5-aminopentanoate:2-oxoglutarate aminotransferase | 5-Aminopentanoate + 2-Oxoglutarate ⇌ L-glutamate + 5-Oxopentanoate | cytosol | 2.6.1.48 | - | -
diaminopimelate decarboxylase | meso-2,6-Diaminoheptanedioate + H+ → CO2 + L-lysine | cytosol | 4.1.1.20 | g.240353.CDS.14 | -
Lysine 2,3-aminomutase (EC 5.4.3.2) | L-lysine ⇌ (3S)-3,6-Diaminohexanoate | cytosol | 5.4.3.2 | g.240353.CDS.1187 | -
lysine decarboxylase | H+ + L-lysine → 1,5-Diaminopentane + CO2 | cytosol | 4.1.1.18 | g.240353.CDS.1802 or g.240353.CDS.638 | -
Dihydrodipicolinate reductase (NADPH), reversible | 2,3-Dihydrodipicolinate + H+ + NADPH ⇌ NADP+ + 2,3,4,5-Tetrahydrodipicolinate | cytosol | 1.3.1.26 | - | -
L-2-Amino-6-oxopimelate conversion to 2,3,4,5-Tetrahydrodipicolinate (spontaneous) | L-2-Amino-6-oxopimelate → H2O + H+ + 2,3,4,5-Tetrahydrodipicolinate | cytosol | - | - | -

Subsystem: Lysine metabolism